Pentose and glucuronate interconversions - Actinosynnema mirum
KEGG pathway ami00040
Organism: Actinosynnema mirum (Prokaryotes > Bacteria > Actinomycetota > Actinosynnema)
Projected from a reference pathway through KEGG orthologs, so not all of it need apply to this organism.
Class: Metabolism > Carbohydrate metabolism

## Reactions
- D-Xylulose <=> D-Xylulose 5-phosphate. ATP + D-Xylulose <=> ADP + D-Xylulose 5-phosphate (R01639, EC 2.7.1.17). Catalysed by xylulokinase: Amir_1796.
- Pectin => Pectate. Pectin + n H2O <=> n Methanol + Pectate (R02362, EC 3.1.1.11). Catalysed by pectinesterase: Amir_1843.
- D-Glucose 1-phosphate => UDP-glucose. UTP + D-Glucose 1-phosphate <=> Diphosphate + UDP-glucose (R00289, EC 2.7.7.9). Catalysed by UTP--glucose-1-phosphate uridylyltransferase: Amir_0628.
- D-Fructuronate <=> D-Mannonate. D-Mannonate + NAD+ <=> D-Fructuronate + NADH + H+ (R02454, EC 1.1.1.57). Catalysed by fructuronate reductase: Amir_5059.
- D-Mannonate <=> 2-Dehydro-3-deoxy-D-gluconate. D-Mannonate <=> 2-Dehydro-3-deoxy-D-gluconate + H2O (R05606, EC 4.2.1.8). Catalysed by mannonate dehydratase: Amir_5060.
- L-Gulonate <=> D-Fructuronate. L-Gulonate + NAD+ <=> D-Fructuronate + NADH + H+ (R10848, EC 1.1.1.380). Catalysed by L-gulonate 5-dehydrogenase: Amir_4479.
- L-Xylulose <=> L-Xylulose 1-phosphate. ATP + L-Xylulose <=> ADP + L-Xylulose 1-phosphate (R01902, EC 2.7.1.5). Catalysed by rhamnulokinase: Amir_3047.
- L-Xylulose <=> L-Lyxose (R01906, EC 5.3.1.-). Catalysed by L-rhamnose isomerase / sugar isomerase: Amir_3045.
- D-Xylose <=> D-Xylulose (R01432, EC 5.3.1.5). Catalysed by xylose isomerase: Amir_1795.
- Xylitol => D-Xylose. Xylitol + Oxygen <=> D-Xylose + Hydrogen peroxide (R07152, EC 1.1.3.41). Catalysed by alditol oxidase: Amir_2301.
- D-Ribulose 5-phosphate <=> D-Xylulose 5-phosphate (R01529, EC 5.1.3.1). Catalysed by ribulose-phosphate 3-epimerase: Amir_5220.
- D-Ribulose <=> D-Ribulose 5-phosphate. ATP + D-Ribulose <=> ADP + D-Ribulose 5-phosphate (R01526, EC 2.7.1.16). Catalysed by L-ribulokinase: Amir_1861.
- L-Arabinose <=> L-Ribulose (R01761, EC 5.3.1.4). Catalysed by L-arabinose isomerase: Amir_1863.
- L-Ribulose <=> L-Ribulose 5-phosphate. ATP + L-Ribulose <=> ADP + L-Ribulose 5-phosphate (R02439, EC 2.7.1.16). Catalysed by L-ribulokinase: Amir_1861.
- L-Ribulose 5-phosphate <=> L-Xylulose 5-phosphate (R03244, EC 5.1.3.22). Catalysed by L-ribulose-5-phosphate 3-epimerase: Amir_3837.
- L-Ribulose 5-phosphate <=> D-Xylulose 5-phosphate (R05850, EC 5.1.3.4). Catalysed by L-ribulose-5-phosphate 4-epimerase: Amir_1862.
